Pathway: Longevity regulating pathway - Odobenus rosmarus divergens (Pacific walrus)
KEGG pathway oro04211
Organism: Odobenus rosmarus divergens (Pacific walrus) (Eukaryotes > Animals > Mammals > Carnivora)
Derived from the reference map by orthology, which does not show that the pathway is active here.
Class: Organismal Systems > Aging

Interactions and regulation (reference wiring, genes placed by orthology)
  KL inhibits INSR and IRS1 group (IRS1, IRS2, IRS4, 101378833 [IRS3]).
  INSR activates IRS1 group.
  IRS1 group activates PIK3CA group (PIK3CA, PIK3CB, PIK3CD, PIK3R1, PIK3R2, PIK3R3).
  PIK3CA group activates Phosphatidylinositol-3,4,5-trisphosphate.
  Phosphatidylinositol-3,4,5-trisphosphate activates AKT2/AKT3/AKT1.
  AKT2/AKT3/AKT1 activates ADCY1 group (ADCY1, ADCY2, ADCY3, ADCY4, ADCY5, ADCY6, ADCY7, ADCY8, ADCY9).
  AKT2/AKT3/AKT1 activates MTOR/RPTOR/AKT1S1 by phosphorylation.
  AKT2/AKT3/AKT1 inhibits the complex of TSC2 + TSC1.
  AKT2/AKT3/AKT1 inhibits FOXO1/101376741 [FOXO3] by phosphorylation.
  ADCY1 group activates 3',5'-Cyclic AMP.
  3',5'-Cyclic AMP activates PRKACB/PRKACA.
  PRKACB/PRKACA inhibits FOXO1/101376741 [FOXO3] by phosphorylation.
  PRKACB/PRKACA induces expression of EHMT1/EHMT2.
  FOXO1/101376741 [FOXO3] induces expression of SOD2/101382057 [SOD2], CAT and ATG5.
  The complex of TSC2 + TSC1 inhibits RHEB.
  RHEB activates MTOR/RPTOR/AKT1S1.
  MTOR/RPTOR/AKT1S1 activates RPS6KB1/RPS6KB2 by phosphorylation.
  MTOR/RPTOR/AKT1S1 inhibits the complex of ULK1 + RB1CC1 + ATG13 + ATG101 and EIF4EBP1 by phosphorylation.
  EIF4EBP1 inhibits EIF4E1B/EIF4E/EIF4E2.
  INS activates INSR.
  IGF1 activates IGF1R.
  IGF1R activates HRAS group (HRAS, KRAS, NRAS, 101367134 [HRAS]).
  HRAS group activates PIK3CA group.
  KL inhibits IGF1R.
  Sirolimus activates MTOR/RPTOR/AKT1S1.
  ADIPOQ activates ADIPOR2/ADIPOR1.
  ADIPOR2/ADIPOR1 activates APPL1.
  APPL1 activates Calcium cation.
  Calcium cation activates CAMKK2.
  CAMKK2 activates PRKAA1 group (PRKAA1, PRKAA2, PRKAB1, PRKAB2, PRKAG2, PRKAG1, PRKAG3) and CAMK4 by phosphorylation.
  PRKAA1 group activates the complex of TSC2 + TSC1 by phosphorylation.
  PRKAA1 group activates NAD+.
  PRKAA1 group inhibits MTOR/RPTOR/AKT1S1.
  PRKAA1 group activates FOXO1/101376741 [FOXO3].
  NAD+ activates SIRT1.
  SIRT1 activates PPARGC1A and FOXO1/101376741 [FOXO3].
  SIRT1 inhibits BAX, TP53, NFKB1/RELA and PPARG.
  CAMK4 indirectly induces expression of PPARGC1A.
  Metformin indirectly activates PRKAA1 group.
  Metformin indirectly inhibits MTOR/RPTOR/AKT1S1.
  AMP indirectly activates STK11.
  STK11 activates PRKAA1 group by phosphorylation.
  TP53 induces expression of SESN1/SESN3/SESN2.
  SESN1/SESN3/SESN2 activates PRKAA1 group.
  Resveratrol indirectly activates SIRT1.

Genes
  PIK3CA (101370689): phosphatidylinositol 4,5-bisphosphate 3-kinase catalytic subunit alpha isoform [K00922; EC 2.7.1.153]
  PIK3CB (101385241): phosphatidylinositol 4,5-bisphosphate 3-kinase catalytic subunit beta isoform isoform X1 [K00922; EC 2.7.1.153]
  PIK3CD (101385267): phosphatidylinositol 4,5-bisphosphate 3-kinase catalytic subunit delta isoform [K00922; EC 2.7.1.153]
  BAX (101371652): apoptosis regulator BAX isoform X1 [K02159]
  NFKB1 (101371488): nuclear factor NF-kappa-B p105 subunit isoform X1 [K02580]
  PIK3R1 (101370100): phosphatidylinositol 3-kinase regulatory subunit alpha isoform X1 [K02649]
  PIK3R2 (101371800): phosphatidylinositol 3-kinase regulatory subunit beta [K02649]
  PIK3R3 (101374787): phosphatidylinositol 3-kinase regulatory subunit gamma [K02649]
  101367134: GTPase HRas-like [K02833]
  HRAS (101372786): GTPase HRas isoform X1 [K02833]
  EIF4E1B (101365198): eukaryotic translation initiation factor 4E type 1B [K03259]
  EIF4E (101370155): eukaryotic translation initiation factor 4E [K03259]
  EIF4E2 (101375246): eukaryotic translation initiation factor 4E type 2 isoform X1 [K03259]
  CAT (101373932): catalase isoform X1 [K03781; EC 1.11.1.6]
  PRKACB (101367408): cAMP-dependent protein kinase catalytic subunit beta [K04345; EC 2.7.11.11]
  PRKACA (101383001): cAMP-dependent protein kinase catalytic subunit alpha isoform X1 [K04345; EC 2.7.11.11]
  ATF4 (101368122): cyclic AMP-dependent transcription factor ATF-4 [K04374]
  ATF2 (101374034): cyclic AMP-dependent transcription factor ATF-2 isoform X1 [K04450]
  TP53 (101362427): cellular tumor antigen p53 [K04451]
  AKT2 (101374757): RAC-beta serine/threonine-protein kinase isoform X1 [K04456; EC 2.7.11.1]
  AKT3 (101382320): RAC-gamma serine/threonine-protein kinase isoform X1 [K04456; EC 2.7.11.1]
  AKT1 (101383166): RAC-alpha serine/threonine-protein kinase isoform X1 [K04456; EC 2.7.11.1]
  INS (101383590): insulin [K04526]
  INSR (101363371): insulin receptor isoform X1 [K04527; EC 2.7.10.1]
  101382057: superoxide dismutase [Mn], mitochondrial-like [K04564; EC 1.15.1.1]
  SOD2 (101384620): superoxide dismutase [Mn], mitochondrial [K04564; EC 1.15.1.1]
  RPS6KB1 (101365998): ribosomal protein S6 kinase beta-1 isoform X1 [K04688; EC 2.7.11.1]
  RPS6KB2 (101381996): ribosomal protein S6 kinase beta-2 isoform X2 [K04688; EC 2.7.11.1]
  RELA (101381225): transcription factor p65 [K04735]
  IGF1R (101386211): insulin-like growth factor 1 receptor [K05087; EC 2.7.10.1]
  IGF1 (101386334): insulin-like growth factor I isoform X1 [K05459]
  CAMK4 (101369425): calcium/calmodulin-dependent protein kinase type IV [K05869; EC 2.7.11.17]
  CREB1 (101383024): cyclic AMP-responsive element-binding protein 1 isoform X1 [K05870]
  IRS2 (101381397): insulin receptor substrate 2 [K07187]
  PRKAA1 (101372712): 5'-AMP-activated protein kinase catalytic subunit alpha-1 [K07198; EC 2.7.11.31]
  PRKAA2 (101379000): 5'-AMP-activated protein kinase catalytic subunit alpha-2 isoform X1 [K07198; EC 2.7.11.31]
  PRKAB1 (101372153): 5'-AMP-activated protein kinase subunit beta-1 [K07199]
  PRKAB2 (101383756): 5'-AMP-activated protein kinase subunit beta-2 isoform X1 [K07199]
  PRKAG2 (101364224): 5'-AMP-activated protein kinase subunit gamma-2 isoform X2 [K07200]
  PRKAG1 (101369816): 5'-AMP-activated protein kinase subunit gamma-1 isoform X1 [K07200]
  PRKAG3 (101374600): 5'-AMP-activated protein kinase subunit gamma-3 [K07200]
  FOXO1 (101373912): forkhead box protein O1 [K07201]
  PPARGC1A (101364106): peroxisome proliferator-activated receptor gamma coactivator 1-alpha isoform X1 [K07202]
  MTOR (101363844): LOW QUALITY PROTEIN: serine/threonine-protein kinase mTOR [K07203; EC 2.7.11.1]
  RPTOR (101384799): regulatory-associated protein of mTOR isoform X1 [K07204]
  EIF4EBP1 (101386736): eukaryotic translation initiation factor 4E-binding protein 1 [K07205]
  TSC1 (101363167): hamartin isoform X2 [K07206]
  TSC2 (101371494): tuberin isoform X1 [K07207]
  RHEB (101363732): GTP-binding protein Rheb isoform X1 [K07208]
  ADIPOQ (101377069): adiponectin isoform X1 [K07296]
  ADIPOR2 (101364415): adiponectin receptor protein 2 [K07297]
  ADIPOR1 (101372432): adiponectin receptor protein 1 [K07297]
  STK11 (101376688): serine/threonine-protein kinase STK11 [K07298; EC 2.7.11.1]
  CAMKK2 (101366735): calcium/calmodulin-dependent protein kinase kinase 2 isoform X1 [K07359; EC 2.7.11.17]
  KRAS (101370458): GTPase KRas isoform X2 [K07827]
  NRAS (101363525): GTPase NRas [K07828]
  ADCY1 (101379158): adenylate cyclase type 1 [K08041; EC 4.6.1.1]
  ADCY2 (101365382): adenylate cyclase type 2 [K08042; EC 4.6.1.1]
  ADCY3 (101368682): adenylate cyclase type 3 [K08043; EC 4.6.1.1]
  ADCY4 (101374313): adenylate cyclase type 4 [K08044; EC 4.6.1.1]
  ADCY5 (101380824): adenylate cyclase type 5 [K08045; EC 4.6.1.1]
  ADCY6 (101373816): adenylate cyclase type 6 isoform X1 [K08046; EC 4.6.1.1]
  ADCY7 (101377421): adenylate cyclase type 7 [K08047; EC 4.6.1.1]
  ADCY8 (101370350): adenylate cyclase type 8 isoform X1 [K08048; EC 4.6.1.1]
  ADCY9 (101364108): adenylate cyclase type 9 [K08049; EC 4.6.1.1]
  ATG13 (101382315): autophagy-related protein 13 [K08331]
  ATG5 (101386472): autophagy-related protein 5 [K08339]
  PPARG (101370284): peroxisome proliferator-activated receptor gamma isoform X1 [K08530]
  APPL1 (101375582): DCC-interacting protein 13-alpha [K08733]
  CREB5 (101384862): cyclic AMP-responsive element-binding protein 5 [K09047]
  CREB3L3 (101376293): cyclic AMP-responsive element-binding protein 3-like protein 3 isoform X2 [K09048]
  CREB3L4 (101381943): cyclic AMP-responsive element-binding protein 3-like protein 4 isoform X1 [K09048]
  CREB3 (101383806): cyclic AMP-responsive element-binding protein 3 [K09048]
  CREB3L2 (101385675): cyclic AMP-responsive element-binding protein 3-like protein 2 [K09048]
  CREB3L1 (101385783): cyclic AMP-responsive element-binding protein 3-like protein 1 [K09048]
  ATF6B (101381436): cyclic AMP-dependent transcription factor ATF-6 beta isoform X2 [K09049]
  101376741: forkhead box protein O3 [K09408]
  SESN1 (101377519): sestrin-1 isoform X1 [K10141]
  SESN3 (101378314): sestrin-3 isoform X2 [K10141]
  SIRT1 (101382490): NAD-dependent protein deacetylase sirtuin-1 isoform X1 [K11411; EC 2.3.1.286]
  EHMT1 (101375740): histone-lysine N-methyltransferase EHMT1 [K11420; EC 2.1.1.355]
  EHMT2 (101376988): histone-lysine N-methyltransferase EHMT2 isoform X1 [K11420; EC 2.1.1.355]
  KL (101367138): klotho [K14756; EC 3.2.1.31]
  IRS1 (101367978): insulin receptor substrate 1 [K16172]
  AKT1S1 (101366130): proline-rich AKT1 substrate 1 [K16184]
  101378833: insulin receptor substrate 3 [K17445]
  IRS4 (101371781): LOW QUALITY PROTEIN: insulin receptor substrate 4 [K17446]
  RB1CC1 (101363425): RB1-inducible coiled-coil protein 1 [K17589]
  ATG101 (101375169): autophagy-related protein 101 [K19730]
  SESN2 (101386253): sestrin-2 [K20394]
  ULK1 (101366573): serine/threonine-protein kinase ULK1 [K21357; EC 2.7.11.1]
